Shoot gravitropism: development, growth, and architecture of shoot in response to gravity

Organism: Cannabis sativa
Source: Plant Reactome R-CSC-9924422; GO: gravitropism (GO:0009630)

Inferred computationally, by protein orthology, from the curated rice pathway; names of forms and residue numbers follow that pathway's proteins.

Parent pathway: Gravitropism under normal or artificial gravity environments
Child pathways:
- Gravity sensing and statolith sedimentation
- Strigolactone signaling
- Strigolactone-mediated axillary bud dormancy and suppression of tillering
- Shoot (tiller) formation and regulation of tiller angle

Participating genes (sub-pathways included) (24): LOC115698925, LOC115701049, LOC115706085, LOC115707885, LOC115713724, LOC115716393, LOC115724649, evm.TU.01.1076, evm.TU.01.1190, evm.TU.01.688, evm.TU.02.127, evm.TU.02.128, evm.TU.03.1809, evm.TU.03.1840, evm.TU.04.1600, evm.TU.04.1990, evm.TU.05.1136, evm.TU.05.136, evm.TU.05.1381, evm.TU.05.1428, evm.TU.06.1672, evm.TU.06.1902, evm.TU.07.1150, evm.TU.10.515